Pathway: Flagellar assembly - Pelagibacterium nitratireducens
KEGG pathway pnf02040
Organism: Pelagibacterium nitratireducens (Prokaryotes > Bacteria > Alphaproteobacteria > Pelagibacterium)
Derived from the reference map by orthology, which does not show that the pathway is active here.
Only part of this genome's gene assignments is listed here.
Class: Cellular Processes > Cell motility

Genes
* flgB (V6617_07520): flagellar basal-body rod protein FlgB [K02387]
* flgC (V6617_07525): flagellar basal-body rod protein FlgC [K02388]
* flgF (V6617_07480): flagellar basal-body rod protein FlgF [K02391]
* flgG (V6617_07475): flagellar basal-body rod protein FlgG [K02392]
* flgH (V6617_07465): flagellar L-ring protein FlgH [K02393]
* flgK (V6617_07390): flagellar hook-associated protein 1 [K02396]
* flhA (V6617_04860): flagellar biosynthesis protein FlhA [K02400]
* flhB (V6617_07545): flagellar biosynthesis protein FlhB [K02401]
* fliF (V6617_04885): flagellar M-ring protein FliF [K02409]
* fliG (V6617_04880): flagellar motor switch protein FliG [K02410]
* fliI (V6617_04810): flagellum-specific ATP synthase [K02412; EC 7.4.2.8]
* fliJ (V6617_04805): flagellar protein FliJ [K02413]
* fliM (V6617_07490): flagellar motor switch protein FliM [K02416]
* fliP (V6617_07510): flagellar biosynthesis protein FliP [K02419]
* fliQ (V6617_07535): flagellar biosynthesis protein FliQ [K02420]
* fliR (V6617_07540): flagellar biosynthesis protein FliR [K02421]
* V6617_06510: transporter substrate-binding domain-containing protein [K02424]
* rpoD (V6617_06160): RNA polymerase primary sigma factor [K03086]
* rpoN (V6617_18090): RNA polymerase sigma-54 factor [K03092]
